Lysine degradation - Mycoplasmopsis columboralis
KEGG pathway mcou00310
Organism: Mycoplasmopsis columboralis (Prokaryotes > Bacteria > Mycoplasmatota > Mycoplasmopsis)
The steps and any description are KEGG's general ones. This genome's genes are matched to them by orthology.
Class: Metabolism > Amino acid metabolism

[Reactions]
  Enzyme N6-(dihydrolipoyl)lysine => Enzyme N6-(lipoyl)lysine. Enzyme N6-(dihydrolipoyl)lysine + NAD+ <=> Enzyme N6-(lipoyl)lysine + NADH + H+ (R07618, EC 1.8.1.4). Catalysed by dihydrolipoyl dehydrogenase: pdhC_2 (NCTC10179_00091).
  4-Trimethylammoniobutanal => 4-Trimethylammoniobutanoate. 4-Trimethylammoniobutanal + NAD+ + H2O <=> 4-Trimethylammoniobutanoate + NADH + H+ (R03283, EC 1.2.1.3). Catalysed by aldehyde dehydrogenase (NAD+): calB (NCTC10179_00494).
